Pathway: alpha-Linolenic acid metabolism - Jeotgalibacillus malaysiensis
KEGG pathway jeo00592
Organism: Jeotgalibacillus malaysiensis (Prokaryotes > Bacteria > Bacilli > Jeotgalibacillus)
Derived from the reference map by orthology, which does not show that the pathway is active here.
Class: Metabolism > Lipid metabolism

Reactions
* 3-Oxo-OPC8-CoA => OPC6-CoA. OPC6-CoA + Acetyl-CoA <=> CoA + 3-Oxo-OPC8-CoA (R07891, EC 2.3.1.16). Catalysed by acetyl-CoA acyltransferase: JMA_26430.
* 3-Oxo-OPC6-CoA => OPC4-CoA. OPC4-CoA + Acetyl-CoA <=> CoA + 3-Oxo-OPC6-CoA (R07895, EC 2.3.1.16). Catalysed by acetyl-CoA acyltransferase: JMA_26430.
* 3-Oxo-OPC4-CoA => (+)-7-Isojasmonic acid CoA. (+)-7-Isojasmonic acid CoA + Acetyl-CoA <=> CoA + 3-Oxo-OPC4-CoA (R07899, EC 2.3.1.16). Catalysed by acetyl-CoA acyltransferase: JMA_26430.
